Acetyl-CoA biosynthesis in Peterkaempfera bronchialis

Class: Metabolic intermediate biosynthesis. Proteins placed by automatic annotation (unreviewed entries).

Sub-pathway: acetyl-CoA from acetate
Step 1 of 2: acetate kinase (EC 2.7.2.1). Genes: ackA (C7M71_026145, A0A345T305), ackA (C7M71_020965, A0A345T6F3)
  acetate + ATP = acetyl phosphate + ADP [RHEA:11352]
Step 2 of 2: phosphate acetyltransferase (EC 2.3.1.8). Genes: C7M71_020970 (A0A345T0K9)
  acetyl-CoA + phosphate = acetyl phosphate + CoA [RHEA:19521]
